RNA degradation - Plasmodium brasilianum
KEGG pathway pbrs03018
Organism: Plasmodium brasilianum (Eukaryotes > Protists > Alveolates > Apicomplexans)
Genes are placed on KEGG's reference pathway by orthology. The organism may not use every step.
Class: Genetic Information Processing > Folding, sorting and degradation

## Genes
  MKS88_004642 (92372729): poly(A)-specific ribonuclease [K01148; EC 3.1.13.4]
  MKS88_002362 (92370450): enolase 1/2/3 [K01689; EC 4.2.1.11]
  MKS88_003552 (92371639): exosome complex component RRP45 [K03678]
  MKS88_000918 (92369008): exosome complex component RRP4 [K03679]
  MKS88_002939 (92371027): molecular chaperone DnaK [K04043]
  MKS88_002359 (92370447): chaperonin GroEL [K04077; EC 5.6.1.7]
  MKS88_005711 (92373798): chaperonin GroEL [K04077; EC 5.6.1.7]
  MKS88_004960 (92373047): exosome complex component RRP41 [K11600]
  MKS88_003601 (92371688): exosome complex exonuclease DIS3/RRP44 [K12585; EC 3.1.13.-]
  MKS88_004182 (92372269): exosome complex component RRP42 [K12589]
  MKS88_004623 (92372710): exosome complex protein LRP1 [K12592]
  MKS88_003943 (92372030): ATP-dependent RNA helicase DOB1 [K12598; EC 5.6.2.6]
  MKS88_003201 (92371288): CCR4-NOT transcription complex subunit 6 [K12603; EC 3.1.13.4]
  MKS88_002645 (92370733): CCR4-NOT transcription complex subunit 1 [K12604]
  MKS88_002889 (92370977): CCR4-NOT transcription complex subunit 2 [K12605]
  MKS88_004900 (92372987): CCR4-NOT complex subunit CAF16 [K12608]
  MKS88_005335 (92373422): mRNA-decapping enzyme subunit 2 [K12613; EC 3.6.1.62]
  MKS88_002396 (92370484): ATP-dependent RNA helicase DDX6/DHH1 [K12614; EC 5.6.2.7]
  MKS88_002669 (92370757): 5'-3' exoribonuclease 1 [K12618; EC 3.1.13.-]
  MKS88_001884 (92369972): 5'-3' exoribonuclease 2 [K12619; EC 3.1.13.-]
  MKS88_002842 (92370930): U6 snRNA-associated Sm-like protein LSm1 [K12620]
  MKS88_001388 (92369476): U6 snRNA-associated Sm-like protein LSm3 [K12622]
  MKS88_002676 (92370764): U6 snRNA-associated Sm-like protein LSm4 [K12623]
  MKS88_004644 (92372731): U6 snRNA-associated Sm-like protein LSm5 [K12624]
  MKS88_004320 (92372407): U6 snRNA-associated Sm-like protein LSm6 [K12625]
  MKS88_004829 (92372916): U6 snRNA-associated Sm-like protein LSm7 [K12626]
  MKS88_001288 (92369376): U6 snRNA-associated Sm-like protein LSm8 [K12627]
  MKS88_005636 (92373723): polyadenylate-binding protein [K13126]
  MKS88_001372 (92369460): ATP-dependent RNA helicase DHX36 [K14442; EC 5.6.2.6]
